External stimuli response > temperature > heat response > organellar chaperone (Clp-p/Clp-m)
Aquilegia oxysepala, MapMan bin assignment (PLAZA 5.0)

Identifier: 26.4.2.4
Parent bin: External stimuli response > temperature > heat response

Genes assigned to this bin (2):
- Aqoxy6G02759
- Aqoxy3G00451
